Spermidine biosynthesis in Pseudofulvimonas gallinarii

Class: Amine and polyamine biosynthesis. Proteins placed by automatic annotation (unreviewed entries).

Sub-pathway: spermidine from putrescine
Step 1 of 1: spermidine synthase (EC 2.5.1.16). Genes: speE (EDC25_11056, A0A4R3LEY2)
  S-adenosyl 3-(methylsulfanyl)propylamine + putrescine = S-methyl-5'-thioadenosine + spermidine + H(+) [RHEA:12721]
